Organism: Spirodela polyrhiza
Source: MapMan bin assignment (PLAZA 5.0)

Genes assigned to this bin (1):
- Spipo15G0016300

MapMan bin: Coenzyme metabolism > phylloquinone biosynthesis > 1,4-dihydroxy-2-naphtoate-phytyltransferase (MenA/ABC4)
Identifier: 7.14.7
Parent bin: Coenzyme metabolism > phylloquinone biosynthesis
